MapMan bin: Carbohydrate metabolism > nucleotide sugar biosynthesis > UDP-D-glucuronic acid biosynthesis > myo-inositol oxidation pathway (MIOP) > D-glucuronic acid kinase
Species: Panicum hallii
Database: MapMan bin assignment (PLAZA 5.0)
Identifier: 3.13.3.2.2
Parent bin: Carbohydrate metabolism > nucleotide sugar biosynthesis > UDP-D-glucuronic acid biosynthesis > myo-inositol oxidation pathway (MIOP)

Genes assigned to this bin (1):
- Pahal.5G393500
